# RNA biosynthesis > organelle machinery > RNA polymerase activities > plastid-encoded RNA polymerase (PEP) complex > core components

Organism: Amborella trichopoda
Source: MapMan bin assignment (PLAZA 5.0)

RNA biosynthesis > organelle machinery > RNA polymerase activities > plastid-encoded RNA polymerase (PEP) complex > core components > core component RpoC2 (1):
- ATR0187G001

Identifier: 15.6.1.2.1
Parent bin: RNA biosynthesis > organelle machinery > RNA polymerase activities > plastid-encoded RNA polymerase (PEP) complex
Child terms with annotated genes: RNA biosynthesis > organelle machinery > RNA polymerase activities > plastid-encoded RNA polymerase (PEP) complex > core components > core component RpoC2 (1)
